Coenzyme A biosynthesis in Candidatus Accumulibacter cognatus

Class: Cofactor biosynthesis. Proteins placed by automatic annotation (unreviewed entries).

Sub-pathway: CoA from (R)-pantothenate
Step 1 of 5: pantothenate kinase (EC 2.7.1.33). Genes: coaX (AW06_003272, A0A080M308)
  (R)-pantothenate + ATP = (R)-4'-phosphopantothenate + ADP + H(+) [RHEA:16373]
Step 3 of 5: phosphopantothenoylcysteine decarboxylase (EC 4.1.1.36); phosphopantothenate--cysteine ligase (CTP) (EC 6.3.2.5). Genes: coaBC (AW06_003668, A0A080M2J9)
  N-[(R)-4-phosphopantothenoyl]-L-cysteine + H(+) = (R)-4'-phosphopantetheine + CO2 [RHEA:16793]
  (R)-4'-phosphopantothenate + L-cysteine + CTP = N-[(R)-4-phosphopantothenoyl]-L-cysteine + CMP + diphosphate + H(+) [RHEA:19397]
Step 4 of 5: pantetheine-phosphate adenylyltransferase (EC 2.7.7.3). Genes: coaD (AW06_001702, A0A080M7R3)
  (R)-4'-phosphopantetheine + ATP + H(+) = 3'-dephospho-CoA + diphosphate [RHEA:19801]
Step 5 of 5: dephospho-CoA kinase (EC 2.7.1.24). Genes: coaE (AW06_002365, A0A080MH05)
  3'-dephospho-CoA + ATP = ADP + CoA + H(+) [RHEA:18245]
